CDP-diacylglycerol biosynthesis in Vibrio nigripulchritudo

Class: Phospholipid metabolism. Proteins placed by automatic annotation (unreviewed entries).

Sub-pathway: CDP-diacylglycerol from sn-glycerol 3-phosphate
Step 1 of 3: glycerol-3-phosphate 1-O-acyltransferase (EC 2.3.1.15). Genes: plsB (VIBNI_A3359, U4K273)
  sn-glycerol 3-phosphate + an acyl-CoA = a 1-acyl-sn-glycero-3-phosphate + CoA [RHEA:15325]
Step 2 of 3: 1-acylglycerol-3-phosphate O-acyltransferase (EC 2.3.1.51). Genes: plsC (VIBNI_A2965, U4K8L0)
  a 1-acyl-sn-glycero-3-phosphate + an acyl-CoA = a 1,2-diacyl-sn-glycero-3-phosphate + CoA [RHEA:19709]
Step 3 of 3: phosphatidate cytidylyltransferase (EC 2.7.7.41). Genes: VIBNI_B0945 (U4K608), cdsA (VIBNI_A2499, U4K7H8)
  a 1,2-diacyl-sn-glycero-3-phosphate + CTP + H(+) = a CDP-1,2-diacyl-sn-glycerol + diphosphate [RHEA:16229]
